MapMan bin: External stimuli response > symbiont
Species: Chenopodium quinoa
Database: MapMan bin assignment (PLAZA 5.0)
Identifier: 26.10
Parent bin: External stimuli response
Child terms with annotated genes: External stimuli response > symbiont > symbiosis signalling pathway (23)

External stimuli response > symbiont > symbiosis signalling pathway (23):
- AUR62000438
- AUR62003207
- AUR62008027
- AUR62033195
- AUR62044470
- LOC110682888 (ethylene-responsive transcription factor RAP2-11)
- LOC110686225 (lysM domain receptor-like kinase 4)
- LOC110686228 (lysM domain receptor-like kinase 4)
- LOC110687875 (protein NLP9-like)
- LOC110689547 (ethylene-responsive transcription factor RAP2-11-like)
- LOC110689694 (serine/threonine receptor-like kinase NFP)
- LOC110699011 (protein NLP4-like)
- LOC110701210 (putative ion channel POLLUX-like 2)
- LOC110704704 (ethylene-responsive transcription factor RAP2-11-like)
- LOC110710404 (pollen receptor-like kinase 4)
- LOC110712287 (protein LYK5-like)
- LOC110719799 (protein NLP4-like)
- LOC110722728 (protein NLP6-like)
- LOC110728030 (serine/threonine receptor-like kinase NFP)
- LOC110732260 (protein NLP6-like)
- LOC110732261 (protein NLP6-like)
- LOC110738290 (protein NLP2-like)
- LOC110740093 (protein NLP2-like)
